Hexose metabolism in Paracoccus methylarcula

Class: Carbohydrate metabolism. Proteins placed by automatic annotation (unreviewed entries).

Member: aldose 1-epimerase (EC 5.1.3.3). Genes: A7A09_001505 (A0A422R1K4)
  alpha-D-glucose = beta-D-glucose [RHEA:10264]
